Protein modification > phosphorylation > protein kinase (TTK)
Dioscorea dumetorum, MapMan bin assignment (PLAZA 5.0)

Identifier: 18.4.16
Parent bin: Protein modification > phosphorylation

Genes assigned to this bin (1):
- DDU272G0150
